1031753.3 (emmamglass/ProbioticsAndWomensHealth): Alanine, aspartate and glutamate metabolism
Organism: Campylobacter lanienae NCTC 13004
13 reactions and 18 genes.
The model file names no subsystems; reactions are grouped by the subsystem or pathway that their identifiers have in BiGG, VMH, KEGG or MetaCyc, so a group may be only a fragment of its pathway.
Gene identifiers with a prefix, such as clx:CLAN_1600, appear to be sequence matches in KEGG and can belong to other species.

reaction | equation | compartment | EC | gene rule | PMID
rxn24177_c: 2-Oxosuccinamate amidohydrolase | 2-Oxosuccinamate + H2O <=> Oxaloacetate + NH3 | cytosol | 3.5.1.-, 3.5.1.3 | clx:CLAN_1600 | -
rxn30355_c: 2-oxoglutarate-glutamate aminotransferase | 2-Oxoglutarate + L-Aspartate <=> L-Glutamate + Oxaloacetate | cytosol | 2.6.1.1 | clx:CLAN_0682 | -
rxn27887_c: Glutamate Dehydrogenase 2 | L-Glutamate + H2O + NADP <=> 2-Oxoglutarate + NADPH + NH3 + H+ | cytosol | 1.4.1.3, 1.4.1.4 | clx:CLAN_1400 or sva:SVA_2724 or bbay:A4V04_07485 | -
rxn31885_c: 2-Oxoglutaramate amidohydrolase | 2-Oxoglutaramate + H2O <=> NH3 + 2-Oxoglutarate | cytosol | 3.5.1.-, 3.5.1.111, 3.5.1.3 | clx:CLAN_1600 | -
rxn27889_c: GOGAT | NADP + 2 L-Glutamate <=> NADPH + 2-Oxoglutarate + L-Glutamine + H+ | cytosol | 1.4.1.13 | sva:SVA_2724 or bbay:A4V04_07485 | -
rxn30680_c: GLUN | H2O + L-Glutamine => NH3 + L-Glutamate | cytosol | 3.5.1.2, 3.5.1.38, 6.3.5.4 | haxi:HAALTHF_04080n or clx:CLAN_1307 or clx:CLAN_0209 or ctc:CTC_01706 | -
rxn19836_c: Glutamate-Ammonia Ligase | ATP + NH3 + L-Glutamate => L-Glutamine + ADP + Phosphate + H+ | cytosol | 6.3.1.2 | clx:CLAN_0839 | -
rxn32371_c: Glucosamine--Fructose-6-Phosphate Aminotransferase (Isomerizing) | L-Glutamine + D-fructose-6-phosphate <=> D-Glucosamine phosphate + L-Glutamate | cytosol | 2.6.1.16 | bav:BAV0087 or hbv:ABIV_0873 or clx:CLAN_0317 or plz:S4054249_18540 | -
rxn00504_c: (S)-1-Pyrroline-5-Carboxylate:Nadp+ Oxidoreductase | 2 H2O + NADP + 1-Pyrroline-5-carboxylate <=> NADPH + L-Glutamate + H+ | cytosol | 1.5.1.12 | - | -
rxn30618_c: ASNN | L-Asparagine + H2O => NH3 + L-Aspartate | cytosol | 3.5.1.1, 3.5.1.38 | clx:CLAN_1288 | -
rxn00347_c: L-Aspartate ammonia-lyase | L-Aspartate <=> Fumarate + NH3 | cytosol | 3.5.1.38, 4.3.1.1 | clx:CLAN_1506 | -
rxn27716_c: 2-(Nomega-L-arginino)succinate arginine-lyase (fumarate-forming) | L-Argininosuccinate <=> L-Arginine + Fumarate | cytosol | 4.3.2.1 | clx:CLAN_1122 | -
rxn27717_c: ARGSS | ATP + L-Aspartate + Citrulline => PPi + AMP + 2 H+ + L-Argininosuccinate | cytosol | 6.3.4.5 | clx:CLAN_0776 | -